Lipopolysaccharide biosynthesis - Pseudomonas savastanoi pv. phaseolicola 1448A
KEGG pathway psp00540
Organism: Pseudomonas savastanoi pv. phaseolicola 1448A (Prokaryotes > Bacteria > other Gammaproteobacteria > Pseudomonas)
Derived from the reference map by orthology, which does not show that the pathway is active here.
Class: Metabolism > Glycan biosynthesis and metabolism

KDO2-lipid A biosynthesis, Raetz pathway, LpxL-LpxM type (module M00060, partly present):
1. UDP-N-acetyl-alpha-D-glucosamine => UDP-3-O-(3-hydroxytetradecanoyl)-N-acetylglucosamine. (3R)-3-Hydroxytetradecanoyl-[acyl-carrier protein] + UDP-N-acetyl-alpha-D-glucosamine <=> Acyl-carrier protein + UDP-3-O-(3-hydroxytetradecanoyl)-N-acetylglucosamine (R04567, EC 2.3.1.129). Catalysed by UDP-N-acetylglucosamine acyltransferase: lpxA (PSPPH_3828).
2. UDP-3-O-(3-hydroxytetradecanoyl)-N-acetylglucosamine => UDP-3-O-(3-hydroxytetradecanoyl)-D-glucosamine. UDP-3-O-(3-hydroxytetradecanoyl)-N-acetylglucosamine + H2O <=> UDP-3-O-(3-hydroxytetradecanoyl)-D-glucosamine + Acetate (R04587, EC 3.5.1.108). Catalysed by UDP-3-O-[3-hydroxymyristoyl] N-acetylglucosamine deacetylase: lpxC (PSPPH_4102).
3. UDP-3-O-(3-hydroxytetradecanoyl)-D-glucosamine => UDP-2,3-bis(3-hydroxytetradecanoyl)glucosamine. UDP-3-O-(3-hydroxytetradecanoyl)-D-glucosamine + (3R)-3-Hydroxytetradecanoyl-[acyl-carrier protein] <=> UDP-2,3-bis(3-hydroxytetradecanoyl)glucosamine + Acyl-carrier protein (R04550, EC 2.3.1.191). Catalysed by UDP-3-O-[3-hydroxymyristoyl] glucosamine N-acyltransferase: lpxD (PSPPH_3830).
4. UDP-2,3-bis(3-hydroxytetradecanoyl)glucosamine => Lipid X. UDP-2,3-bis(3-hydroxytetradecanoyl)glucosamine + H2O <=> UMP + Lipid X (R04549, EC 3.6.1.54). Catalysed by UDP-2,3-diacylglucosamine hydrolase: lpxH (PSPPH_1676).
5. UDP-2,3-bis(3-hydroxytetradecanoyl)glucosamine + Lipid X => Lipid A disaccharide. UDP-2,3-bis(3-hydroxytetradecanoyl)glucosamine + Lipid X <=> UDP + Lipid A disaccharide (R04606, EC 2.4.1.182). Catalysed by lipid-A-disaccharide synthase: lpxB (PSPPH_3827).
6. Lipid A disaccharide => 2,3,2'3'-Tetrakis(3-hydroxytetradecanoyl)-D-glucosaminyl-1,6-beta-D-glucosamine 1,4'-bisphosphate. ATP + Lipid A disaccharide <=> ADP + 2,3,2'3'-Tetrakis(3-hydroxytetradecanoyl)-D-glucosaminyl-1,6-beta-D-glucosamine 1,4'-bisphosphate (R04657, EC 2.7.1.130). Catalysed by tetraacyldisaccharide 4'-kinase: lpxK (PSPPH_1628).
7. 2,3,2'3'-Tetrakis(3-hydroxytetradecanoyl)-D-glucosaminyl-1,6-beta-D-glucosamine 1,4'-bisphosphate => 3-Deoxy-D-manno-octulosonyl-lipid IV(A). 2,3,2'3'-Tetrakis(3-hydroxytetradecanoyl)-D-glucosaminyl-1,6-beta-D-glucosamine 1,4'-bisphosphate + CMP-3-deoxy-D-manno-octulosonate <=> 3-Deoxy-D-manno-octulosonyl-lipid IV(A) + CMP (R04658, EC 2.4.99.12). Catalysed by 3-deoxy-D-manno-octulosonic-acid transferase: kdtA (PSPPH_0533).
8. 3-Deoxy-D-manno-octulosonyl-lipid IV(A) => KDO2-lipid IVA. 3-Deoxy-D-manno-octulosonyl-lipid IV(A) + CMP-3-deoxy-D-manno-octulosonate <=> KDO2-lipid IVA + CMP (R05074, EC 2.4.99.13). Catalysed by 3-deoxy-D-manno-octulosonic-acid transferase: kdtA.
9. KDO2-lipid IVA => Lauroyl-KDO2-lipid IV(A). Dodecanoyl-[acyl-carrier protein] + KDO2-lipid IVA <=> Lauroyl-KDO2-lipid IV(A) + Acyl-carrier protein (R05146, EC 2.3.1.241). Catalysed by Kdo2-lipid IVA lauroyltransferase/acyltransferase: PSPPH_0014, htrB (PSPPH_1607).
10. Lauroyl-KDO2-lipid IV(A) => KDO2-lipid A. Reaction R05075. No gene is listed for this step.

Further reactions:
  1-Dephospho-KDO2-lipid A => 1-PEtN-KDO2-lipid A. Phosphatidylethanolamine + 1-Dephospho-KDO2-lipid A <=> Diacylglycerol + 1-PEtN-KDO2-lipid A (R12202, EC 2.7.8.43). Catalysed by lipid A ethanolaminephosphotransferase: PSPPH_1546.
  Undecaprenyl phosphate alpha-L-Ara4N + 2,3,2'3'-Tetrakis(3-hydroxytetradecanoyl)-D-glucosaminyl-1,6-beta-D-glucosamine 1,4'-bisphosphate => Lipid IIA. Undecaprenyl phosphate alpha-L-Ara4N + 2,3,2'3'-Tetrakis(3-hydroxytetradecanoyl)-D-glucosaminyl-1,6-beta-D-glucosamine 1,4'-bisphosphate <=> Lipid IIA + di-trans,poly-cis-Undecaprenyl phosphate (R09773, EC 2.4.2.43). Catalysed by 4-amino-4-deoxy-L-arabinose transferase: PSPPH_2806.
  Lipid IVB => Deacyl-lipid IVB. Lipid IVB + H2O <=> Deacyl-lipid IVB + (R)-3-Hydroxymyristic acid (R12198, EC 3.1.1.-). Catalysed by lipid A 3-O-deacylase: PSPPH_1001.
  Undecaprenyl phosphate alpha-L-Ara4N + Lipid IVB => Lipid IIB. Undecaprenyl phosphate alpha-L-Ara4N + Lipid IVB <=> Lipid IIB + di-trans,poly-cis-Undecaprenyl phosphate (R12207, EC 2.4.2.43). Catalysed by 4-amino-4-deoxy-L-arabinose transferase: PSPPH_2806.
  2,3,2'3'-Tetrakis(3-hydroxytetradecanoyl)-D-glucosaminyl-1,6-beta-D-glucosamine 1,4'-bisphosphate => Deacyl-lipid IVA. 2,3,2'3'-Tetrakis(3-hydroxytetradecanoyl)-D-glucosaminyl-1,6-beta-D-glucosamine 1,4'-bisphosphate + H2O <=> Deacyl-lipid IVA + (R)-3-Hydroxymyristic acid (R12199, EC 3.1.1.-). Catalysed by lipid A 3-O-deacylase: PSPPH_1001.
  Undecaprenyl phosphate alpha-L-Ara4N + KDO2-lipid A => alpha-Kdo-(2->4)-alpha-Kdo-(2->6)-[4-P-L-Ara4N]-lipid A. KDO2-lipid A + Undecaprenyl phosphate alpha-L-Ara4N <=> alpha-Kdo-(2->4)-alpha-Kdo-(2->6)-[4-P-L-Ara4N]-lipid A + di-trans,poly-cis-Undecaprenyl phosphate (R09781, EC 2.4.2.43). Catalysed by 4-amino-4-deoxy-L-arabinose transferase: PSPPH_2806.
  KDO2-lipid A => KDO2-lipid A 1-(2-aminoethyl diphosphate). Phosphatidylethanolamine + KDO2-lipid A <=> Diacylglycerol + KDO2-lipid A 1-(2-aminoethyl diphosphate) (R11555, EC 2.7.8.43). Catalysed by lipid A ethanolaminephosphotransferase: PSPPH_1546.
  KDO2-lipid A 1-(2-aminoethyl diphosphate) => KDO2-lipid A 1,4'-bis(2-aminoethyl diphosphate). Phosphatidylethanolamine + KDO2-lipid A 1-(2-aminoethyl diphosphate) <=> Diacylglycerol + KDO2-lipid A 1,4'-bis(2-aminoethyl diphosphate) (R11557, EC 2.7.8.43). Catalysed by lipid A ethanolaminephosphotransferase: PSPPH_1546.
  KDO2-lipid A => (S)-2-Hydroxymyristate-modified lipid A. KDO2-lipid A + 2-Oxoglutarate + Oxygen <=> (S)-2-Hydroxymyristate-modified lipid A + Succinate + CO2 (R12210, EC 1.14.11.-). Catalysed by beta-hydroxylase: PSPPH_1567.
  Octadecanoyl-[acyl-carrier protein] + H. pylori KDO2-lipid IVA <=> Stearoyl-KDO2-lipid IVA + Acyl-carrier protein (R12193, EC 2.3.1.-). Catalysed by Kdo2-lipid IVA lauroyltransferase/acyltransferase: PSPPH_0014, htrB.
  3-Deoxy-D-manno-octulosonyl-lipid IV(A) + CMP-3-deoxy-D-manno-octulosonate <=> Di[3-deoxy-D-manno-octulosonyl]-lipid IV(A) + CMP (R06285, EC 2.4.99.13). Catalysed by 3-deoxy-D-manno-octulosonic-acid transferase: kdtA.

Other genes on the map:
  rfaC (PSPPH_0511): lipopolysaccharide heptosyltransferase I [K02841; EC 2.4.99.23]
  rfaF (PSPPH_0510): ADP-heptose--LPS heptosyltransferase II [K02843; EC 2.4.99.24]
  rfaP (PSPPH_0513): lipopolysaccharide kinase RfaP [K02848; EC 2.7.1.235]
  rfaG (PSPPH_0512): lipopolysaccharide core biosynthesis protein RfaG [K02844; EC 2.4.1.-]
